One subsystem of KBase model GCF_000517445.1, a genome-scale metabolic model of Thermococcus paralvinellae: 3 reactions and 2 genes.
The model file names no subsystems; reactions are grouped by the subsystem or pathway that their identifiers have in BiGG, VMH, KEGG or MetaCyc, so a group may be only a fragment of its pathway.

- ATP + L-Tyrosine + L-Cysteine + 1-deoxy-D-xylulose5-phosphate → H2O + CO2 + PPi + AMP + L-Alanine + 2 H+ + 4-Methyl-5--2-phosphoethyl-thiazole + 4-Hydroxy-benzylalcohol in the cytosol. thiazole phosphate synthesis, encoded by TES1_RS04465 and TES1_RS07435.
- 3 Fumarate + ProtoporphyrinogenIX → 3 Succinate + Protoporphyrin in the cytosol. protoporphyrinogen oxidase (anaerobic) (EC 1.3.3.4), no gene assigned.
- S-Adenosyl-L-methionine + 2-Demethylmenaquinone 8 → S-Adenosyl-homocysteine + H+ + Menaquinone 8 in the cytosol. S-adenosylmethione:2-demethylmenaquinone methyltransferase, no gene assigned.

Genes: TES1_RS04465, TES1_RS07435

Subsystem: Cofactor and Prosthetic Group Biosynthesis